AMP biosynthesis via de novo pathway in Paenibacillus lentus

Class: Purine metabolism. Proteins placed by automatic annotation (unreviewed entries).

Sub-pathway: AMP from IMP
Step 1 of 2: adenylosuccinate synthase (EC 6.3.4.4). Genes: purA (EIM92_04865, A0A3S8RRP3)
  IMP + L-aspartate + GTP = N(6)-(1,2-dicarboxyethyl)-AMP + GDP + phosphate + 2 H(+) [RHEA:15753]
Step 2 of 2: adenylosuccinate lyase (EC 4.3.2.2). Genes: purB (EIM92_23255, A0A3Q8S732)
  (2S)-2-[5-amino-1-(5-phospho-beta-D-ribosyl)imidazole-4-carboxamido]succinate = 5-amino-1-(5-phospho-beta-D-ribosyl)imidazole-4-carboxamide + fumarate [RHEA:23920]
  N(6)-(1,2-dicarboxyethyl)-AMP = fumarate + AMP [RHEA:16853]
